# Protein biosynthesis > aminoacyl-tRNA synthetase activities > arginine-tRNA ligase

Organism: Cucumis sativus
Source: MapMan bin assignment (MapMan store resource 536)

Genes assigned to this bin (1):
- csav3_1g039910

Identifier: 17.2.2
Parent bin: Protein biosynthesis > aminoacyl-tRNA synthetase activities
